One subsystem of EMBL GEMs Fluviicola taffensis DSM 16823, a genome-scale metabolic model of Fluviicola taffensis DSM 16823: 4 reactions and 3 genes.
The model file names no subsystems; reactions are grouped by the subsystem or pathway that their identifiers have in BiGG, VMH, KEGG or MetaCyc, so a group may be only a fragment of its pathway.

reaction | equation | compartment | EC | gene rule | PMID
Acyl Carrier Protein Synthase | CoA + H2O => 2 H+ + Pantetheine 4'-phosphate + Adenosine 3',5'-bisphosphate | cytosol | 3.6.1.- | WP_013687258.1 | -
Oxygen Independent coproporphyrinogen-III oxidase | 2 S-Adenosyl-L-methionine + Coproporphyrinogen III + 2 NADPH + 2 Ferredoxin (oxidized form 4:2) => 2 CO2 + 2 5'-Deoxyadenosine + 2 H+ + 2 L-Methionine + 2 NADP+ + Protoporphyrinogen IX + 2 Ferredoxin (reduced form 4:2) | cytosol | - | WP_013686115.1 | -
5,10-methylenetetrahydrofolate reductase (FADH2) | FADH2 + H+ + 5,10-Methylenetetrahydrofolate => 5-Methyltetrahydrofolate + FAD | cytosol | 1.7.99.5 | - | -
Phosphopantothenate-cysteine ligase | D-4'-Phosphopantothenate + CTP + L-Cysteine => N-((R)-4-Phosphopantothenoyl)-L-cysteine + CDP + H+ + Phosphate | cytosol | 6.3.2.5 | WP_013684816.1 | -

Genes: WP_013687258.1, WP_013686115.1, WP_013684816.1

Subsystem: Vitamins and Cofactor Biosynthesis